Spermidine biosynthesis in Alkalibaculum sporogenes

Class: Amine and polyamine biosynthesis. Proteins placed by automatic annotation (unreviewed entries).

Sub-pathway: spermidine from putrescine
Step 1 of 1: spermidine synthase (EC 2.5.1.16). Genes: speE (GC105_14160, A0A6A7KC03)
  S-adenosyl 3-(methylsulfanyl)propylamine + putrescine = S-methyl-5'-thioadenosine + spermidine + H(+) [RHEA:12721]
